# Biotin metabolism - Ramlibacter tataouinensis
KEGG pathway rta00780
Organism: Ramlibacter tataouinensis (Prokaryotes > Bacteria > Betaproteobacteria > Ramlibacter)
Genes are placed on KEGG's reference pathway by orthology. The organism may not use every step.
Class: Metabolism > Metabolism of cofactors and vitamins

Biotin (vitamin H or vitamin B7) is the essential cofactor of biotin-dependent carboxylases, such as pyruvate carboxylase and acetyl-CoA carboxylase. Mammals cannot synthesize biotin, while in bacteria, fungi, and plants it is synthesized from pimelate thioester through different pathways. In E. coli and many organisms, pimelate thioester is derived from malonyl-ACP. The pathway starts with the methylation to malonyl-ACP methyl ester, followed by the fatty acid chain elongation cycle to form pimeloyl-ACP methyl ester, which is then demethylated to form pimeloyl-ACP. Pimeloyl-ACP is converted to biotin through the final four steps in the biotin bicyclic ring assembly, which are conserved among biotin-producing organisms. In B. subtilis, biotin is derived from pimeloyl-ACP formed by oxidative cleavage of long-chain acyl-ACPs. Some bacteria synthesize biotin from pimeloyl-CoA derived from pimelate. Biotin is covalently attached to biotin-dependent carboxylase by biotin protein ligase, also known as holocarboxylase synthase in mammals, to form an active holocarboxylase. After degradation of the biotinylated carboxylase into biocytin, it is further degraded by biotinidase to release free biotin, which is recycled in holocarboxylase synthesis. Biotin is catabolized by beta-oxidation of the valeric acid side chain or oxidation of sulfur in the heterocyclic ring.

## Pimeloyl-ACP biosynthesis, BioC-BioH pathway, malonyl-ACP => pimeloyl-ACP (module M00572, partly present)
1. Malonyl-[acyl-carrier protein] => Malonyl-[acp] methyl ester. S-Adenosyl-L-methionine + Malonyl-[acyl-carrier protein] <=> S-Adenosyl-L-homocysteine + Malonyl-[acp] methyl ester (R09543, EC 2.1.1.197). Catalysed by malonyl-CoA O-methyltransferase: Rta_33780.
2. Malonyl-[acp] methyl ester => 3-Ketoglutaryl-[acp] methyl ester. Malonyl-[acp] methyl ester + Malonyl-[acyl-carrier protein] <=> 3-Ketoglutaryl-[acp] methyl ester + CO2 + Acyl-carrier protein (R10115, EC 2.3.1.179, 2.3.1.41). Catalysed by 3-oxoacyl-[acyl-carrier-protein] synthase I: fabB (Rta_02610); 3-oxoacyl-[acyl-carrier-protein] synthase II: fabF (Rta_28500).
3. 3-Ketoglutaryl-[acp] methyl ester => 3-Hydroxyglutaryl-[acp] methyl ester. 3-Ketoglutaryl-[acp] methyl ester + NADPH + H+ <=> 3-Hydroxyglutaryl-[acp] methyl ester + NADP+ (R10116, EC 1.1.1.100). Catalysed by 3-oxoacyl-[acyl-carrier protein] reductase: Rta_02640, Rta_04930, Rta_14330, Rta_17220, Rta_22710, Rta_23110, fabG (Rta_28520), Rta_31880.
4. 3-Hydroxyglutaryl-[acp] methyl ester => Enoylglutaryl-[acp] methyl ester. 3-Hydroxyglutaryl-[acp] methyl ester <=> Enoylglutaryl-[acp] methyl ester + H2O (R10117, EC 4.2.1.59). Catalysed by 3-hydroxyacyl-[acyl-carrier-protein] dehydratase: Rta_17540.
5. Enoylglutaryl-[acp] methyl ester => Glutaryl-[acp] methyl ester. Enoylglutaryl-[acp] methyl ester + NADPH + H+ <=> Glutaryl-[acp] methyl ester + NADP+ (R10118, EC 1.3.1.10). Catalysed by enoyl-[acyl-carrier protein] reductase I: fabI (Rta_19510).
6. Glutaryl-[acp] methyl ester => 3-Ketopimeloyl-[acp] methyl ester. Glutaryl-[acp] methyl ester + Malonyl-[acyl-carrier protein] <=> 3-Ketopimeloyl-[acp] methyl ester + CO2 + Acyl-carrier protein (R10119, EC 2.3.1.179, 2.3.1.41). Catalysed by 3-oxoacyl-[acyl-carrier-protein] synthase I: fabB; 3-oxoacyl-[acyl-carrier-protein] synthase II: fabF.
7. 3-Ketopimeloyl-[acp] methyl ester => 3-Hydroxypimeloyl-[acp] methyl ester. 3-Ketopimeloyl-[acp] methyl ester + NADPH + H+ <=> 3-Hydroxypimeloyl-[acp] methyl ester + NADP+ (R10120, EC 1.1.1.100). Catalysed by 3-oxoacyl-[acyl-carrier protein] reductase: Rta_02640, Rta_04930, Rta_14330, Rta_17220, Rta_22710, Rta_23110, fabG, Rta_31880.
8. 3-Hydroxypimeloyl-[acp] methyl ester => Enoylpimeloyl-[acp] methyl ester. 3-Hydroxypimeloyl-[acp] methyl ester <=> Enoylpimeloyl-[acp] methyl ester + H2O (R10121, EC 4.2.1.59). Catalysed by 3-hydroxyacyl-[acyl-carrier-protein] dehydratase: Rta_17540.
9. Enoylpimeloyl-[acp] methyl ester => Pimeloyl-[acyl-carrier protein] methyl ester. Enoylpimeloyl-[acp] methyl ester + NADPH + H+ <=> Pimeloyl-[acyl-carrier protein] methyl ester + NADP+ (R10122, EC 1.3.1.10). Catalysed by enoyl-[acyl-carrier protein] reductase I: fabI.
10. Pimeloyl-[acyl-carrier protein] methyl ester => Pimeloyl-[acyl-carrier protein]. Reaction R09725. No gene is listed for this step.

## Further reactions
Biotin => Biotinyl-5'-AMP. ATP + Biotin <=> Diphosphate + Biotinyl-5'-AMP (R01074, EC 6.3.4.15). Catalysed by BirA family transcriptional regulator, biotin operon repressor / biotin---[acetyl-CoA-carboxylase] ligase: birA (Rta_37510).
Biotinyl-5'-AMP => Holo-[carboxylase]. Biotinyl-5'-AMP + Apo-[carboxylase] <=> AMP + Holo-[carboxylase] (R05145, EC 6.3.4.15). Catalysed by BirA family transcriptional regulator, biotin operon repressor / biotin---[acetyl-CoA-carboxylase] ligase: birA.
